FMN biosynthesis in Mariprofundus ferrooxydans PV-1

Class: Cofactor biosynthesis. Proteins placed by automatic annotation (unreviewed entries).

Sub-pathway: FMN from riboflavin (ATP route)
Step 1 of 1: riboflavin kinase (EC 2.7.1.26); FAD synthase (EC 2.7.7.2). Genes: SPV1_08701 (Q0EYS3)
  riboflavin + ATP = FMN + ADP + H(+) [RHEA:14357]
  FMN + ATP + H(+) = FAD + diphosphate [RHEA:17237]
